Glutathione metabolism in Leptospira kirschneri str. 200802841

Class: Sulfur metabolism. Proteins placed by automatic annotation (unreviewed entries).

Member: glutathione gamma-glutamate hydrolase (EC 3.4.19.13); gamma-glutamyltransferase (EC 2.3.2.2). Genes: ggt (LEP1GSC131_2310, A0A828Y061)
  an S-substituted glutathione + H2O = an S-substituted L-cysteinylglycine + L-glutamate [RHEA:59468]
  glutathione + H2O = L-cysteinylglycine + L-glutamate [RHEA:28807]
  an N-terminal (5-L-glutamyl)-[peptide] + an alpha-amino acid = 5-L-glutamyl amino acid + an N-terminal L-alpha-aminoacyl-[peptide] [RHEA:23904]
